N(7)-methylguanine-tRNA biosynthesis in Elstera cyanobacteriorum

Class: tRNA modification. Proteins placed by automatic annotation (unreviewed entries).

Member: tRNA (guanine(46)-N(7))-methyltransferase (EC 2.1.1.33). Genes: trmB (CHR90_13935, A0A255XP74)
  guanosine(46) in tRNA + S-adenosyl-L-methionine = N(7)-methylguanosine(46) in tRNA + S-adenosyl-L-homocysteine [RHEA:42708]
